norepinephrine biosynthetic pathway
Ictidomys tridecemlineatus, Rat Genome Database Pathway Ontology annotations

Those metabolic reactions involved in the biosynthesis of norepinephrine. Norepinephrine is primarily synthesized in sympathetic neurons in response to stresses such as cold or pain.

Identifier: PW:0000804
Parent terms: is a norepinephrine metabolic pathway; is a catecholamine biosynthetic pathway
Evidence codes: ISO sequence orthology

Genes annotated directly (5):
- Qdpr (quinoid dihydropteridine reductase): ISO PMID:19342614
- Slc18a2 (solute carrier family 18 member A2): ISO PMID:19903816
- Th (tyrosine hydroxylase): ISO PMID:19342614
- Dbh (dopamine beta-hydroxylase): ISO PMID:19342614
- Ddc (dopa decarboxylase): ISO PMID:19342614
